MapMan bin: Cell wall organisation > hemicellulose > xyloglucan > biosynthesis > 1,2-beta-galactosyltransferase (MUR3)
Species: Chenopodium quinoa
Database: MapMan bin assignment (PLAZA 5.0)
Identifier: 21.2.1.1.3
Parent bin: Cell wall organisation > hemicellulose > xyloglucan > biosynthesis

Genes assigned to this bin (2):
- AUR62008804
- AUR62025435
